A KEGG organism pathway
Organism: Gulosibacter molinativorax (Prokaryotes > Bacteria > Actinomycetota > Gulosibacter)
The steps and any description are KEGG's general ones. This genome's genes are matched to them by orthology.

[Genes]
* rnc (GMOLON4_1740): Ribonuclease 3 [K03685; EC 3.1.26.3]
* orn (GMOLON4_82): Oligoribonuclease [K13288; EC 3.1.-.-]

Name of this pathway: Ribosome biogenesis in eukaryotes - Gulosibacter molinativorax
KEGG pathway gmn03008
Class: Genetic Information Processing > Translation
